Glutamate metabolism in Tessaracoccus oleiagri CGMCC 1 9159
Subsystem of EMBL GEMs Tessaracoccus oleiagri CGMCC 1 9159, a genome-scale metabolic model of Tessaracoccus oleiagri CGMCC 1 9159. It holds 4 reactions and 5 genes.
The model file names no subsystems; reactions are grouped by the subsystem or pathway that their identifiers have in BiGG, VMH, KEGG or MetaCyc, so a group may be only a fragment of its pathway.

1. Glutaminase (GLUN), EC 6.3.5.5
   L-Glutamine + H2O => L-Glutamate + Ammonium  (cytosol)
   Genes: WP_093251185.1

2. Glutamate dehydrogenase  NAD (GLUDxi), EC 1.4.1.4
   L-Glutamate + H2O + NAD+ => 2-Oxoglutarate + H+ + NADH + Ammonium  (cytosol)
   Genes: WP_093250553.1

3. Glutamate dehydrogenase (NADP) (GLUDy), EC 1.4.1.4
   L-Glutamate + H2O + NADP+ <=> 2-Oxoglutarate + H+ + NADPH + Ammonium  (cytosol)
   Genes: WP_093252111.1

4. Glutamate synthase (NADPH) (GLUSy), EC 1.4.1.13
   2-Oxoglutarate + L-Glutamine + H+ + NADPH => 2 L-Glutamate + NADP+  (cytosol)
   Genes: WP_093252469.1 and WP_093252711.1